A KEGG organism pathway
Organism: Acididesulfobacillus acetoxydans (Prokaryotes > Bacteria > Clostridia > Acididesulfobacillus)
Projected from a reference pathway through KEGG orthologs, so not all of it need apply to this organism.

[Reactions]
- Acrylic acid => Propenoyl-CoA. Acetyl-CoA + Acrylic acid <=> Acetate + Propenoyl-CoA (R05509, EC 2.8.3.12). Catalysed by glutaconate CoA-transferase, subunit A: DEACI_1759; glutaconate CoA-transferase, subunit B: DEACI_1760.
- Lactoyl-CoA => (S)-Lactate. Lactoyl-CoA + Acetate <=> (S)-Lactate + Acetyl-CoA (R05508, EC 2.8.3.1). Catalysed by propionate CoA-transferase: DEACI_3475.

Name of this pathway: Styrene degradation - Acididesulfobacillus acetoxydans
KEGG pathway aacx00643
Class: Metabolism > Xenobiotics biodegradation and metabolism
